A KEGG organism pathway
Organism: Trichoderma reesei RUT C-30 (Eukaryotes > Fungi > Ascomycetes > Sordariomycetes)
The steps and any description are KEGG's general ones. This genome's genes are matched to them by orthology.

Genes:
  M419DRAFT_143251: BRO1-domain-containing protein [K12200]
  M419DRAFT_122103: hypothetical protein [K19476]
  M419DRAFT_24347: hypothetical protein [K12197]
  M419DRAFT_38233: Snf7-domain-containing protein [K12194]
  M419DRAFT_95140: hypothetical protein [K15053]
  M419DRAFT_103486: AAA-domain-containing protein [K12196]
  M419DRAFT_82444: UEV-domain-containing protein [K12183]

This pathway is Virion - Hepatitis viruses - Trichoderma reesei RUT C-30.
KEGG pathway trr03272
Class: Genetic Information Processing > Information processing in viruses
